Organism: Tessaracoccus flavus. Proteins placed by automatic annotation (unreviewed entries).

Sub-pathway: dimethylallyl diphosphate from (2E)-4-hydroxy-3-methylbutenyl diphosphate
Step 1 of 1: 4-hydroxy-3-methylbut-2-enyl diphosphate reductase (EC 1.17.7.4). Genes: ispH (RPIT_10510, A0A1Q2CGD8)
  dimethylallyl diphosphate + 2 oxidized [2Fe-2S]-[ferredoxin] + H2O = (2E)-4-hydroxy-3-methylbut-2-enyl diphosphate + 2 reduced [2Fe-2S]-[ferredoxin] + 2 H(+) [RHEA:24825]
  isopentenyl diphosphate + 2 oxidized [2Fe-2S]-[ferredoxin] + H2O = (2E)-4-hydroxy-3-methylbut-2-enyl diphosphate + 2 reduced [2Fe-2S]-[ferredoxin] + 2 H(+) [RHEA:24488]

Sub-pathway: dimethylallyl diphosphate from isopentenyl diphosphate
Step 1 of 1: isopentenyl-diphosphate Delta-isomerase (EC 5.3.3.2). Genes: idi (RPIT_13200, A0A1Q2CHR1)
  isopentenyl diphosphate = dimethylallyl diphosphate [RHEA:23284]

Pathway: dimethylallyl diphosphate biosynthesis (isoprenoid biosynthesis) in Tessaracoccus flavus.
